Organism: Rattus norvegicus
EC: 1.14.99.38

Reactions catalysed:
Cholesterol + AH2 + Oxygen => 25-Hydroxycholesterol + A + Water

Function:
Catalyzes the formation of 25-hydroxycholesterol from cholesterol, leading to repress cholesterol biosynthetic enzymes. Plays a key role in cell positioning and movement in lymphoid tissues: 25-hydroxycholesterol is an intermediate in biosynthesis of 7-alpha,25-dihydroxycholesterol (7-alpha,25-OHC), an oxysterol that acts as a ligand for the G protein-coupled receptor GPR183/EBI2, a chemotactic receptor for a number of lymphoid cells. May play an important role in regulating lipid metabolism by synthesizing a corepressor that blocks sterol regulatory element binding protein (SREBP) processing. In testis, production of 25-hydroxycholesterol by macrophages may play a role in Leydig cell differentiation.

Enzyme or complex: Cholesterol 25-hydroxylase (Ch25h, UniProt Q4QQV7)